Organism: Physcomitrium patens
Source: MapMan bin assignment (MapMan store resource 542)

Genes assigned to this bin (2):
- pp3c11_7270v3.1
- pp3c7_15740v3.1

MapMan bin: Enzyme classification > EC_1 oxidoreductases > EC_1.8 oxidoreductase acting on sulfur group of donor
Identifier: 50.1.8
Parent bin: Enzyme classification > EC_1 oxidoreductases
